Transport, Inner Membrane in Pantoea stewartii
Subsystem of Pantoea.stewartii_model (LanCong07/maize), a genome-scale metabolic model of Pantoea stewartii. It holds 17 reactions and 2 genes.
The model file names no subsystems; reactions are grouped by the subsystem or pathway that their identifiers have in BiGG, VMH, KEGG or MetaCyc, so a group may be only a fragment of its pathway.

- 1,4-alpha-D-glucan [periplasm] + ATP [cytosol] + H2O [cytosol] -> 1,4-alpha-D-glucan [cytosol] + ADP [cytosol] + H+ [cytosol] + Phosphate [cytosol]. 1,4-alpha-D-glucan transport via ABC system (periplasm), no gene assigned.
- D-Alanyl-D-alanine [periplasm] + ATP [cytosol] + H2O [cytosol] -> ADP [cytosol] + D-Alanyl-D-alanine [cytosol] + H+ [cytosol] + Phosphate [cytosol]. D-alanyl-D-alanine (DalaDala) transport via ABC system (periplasm), no gene assigned.
- 1,5-Diaminopentane [cytosol] + H+ [periplasm] + L-Lysine [periplasm] -> 1,5-Diaminopentane [periplasm] + H+ [cytosol] + L-Lysine [cytosol]. Lysine/Cadaverine antiporter (periplasm), no gene assigned.
- Chloramphenicol [periplasm] -> Chloramphenicol [cytosol]. Chloramphenicol transport via diffusion  periplasm to cytosol, no gene assigned.
- CO2 [periplasm] <-> CO2 [cytosol]. CO2 transporter via diffusion (periplasm), spontaneous (no gene).
- Creatinine [periplasm] + H+ [periplasm] -> Creatinine [cytosol] + H+ [cytosol]. Cretinine transport via proton symport  reversible  periplasm, no gene assigned.
- 1-deoxy-D-xylulose [periplasm] + H+ [periplasm] -> 1-deoxy-D-xylulose [cytosol] + H+ [cytosol]. 1-deoxy-d-xyluose transport, no gene assigned.
- H2O [periplasm] <-> H2O [cytosol]. H2O transport via diffusion (periplasm), spontaneous (no gene).
- H+ [periplasm] + Indole [periplasm] -> H+ [cytosol] + Indole [cytosol]. Indole transport via proton symport, irreversible (periplasm), encoded by bin2_fa_15 or bin2_fa_42.
- Methanol [periplasm] <-> Methanol [cytosol]. Methanol reversible transport via diffusion (periplasm), spontaneous (no gene).
- M-Xylene [periplasm] <-> M-Xylene [cytosol]. Passive diffusion, no gene assigned.
- Potassium [cytosol] + Ammonium [periplasm] -> Potassium [periplasm] + Ammonium [cytosol]. Ammonium transport out via K+ antiport (periplasm), no gene assigned.
- H2O [cytosol] + Diphosphate [cytosol] -> H+ [periplasm] + 2 Phosphate [cytosol]. Inorganic diphosphatase (one proton translocation) (periplasm) (EC 3.6.1.1), no gene assigned.
- ATP [cytosol] + H2O [cytosol] + L-Prolinylglycine [periplasm] -> ADP [cytosol] + H+ [cytosol] + Phosphate [cytosol] + L-Prolinylglycine [cytosol]. L-Prolinylglycine (Pro-Gly) transport via ABC system (periplasm), no gene assigned.
- P-methyltoluene [periplasm] -> P-methyltoluene [cytosol]. P methyltoluene passive diffusion, no gene assigned.
- Toluene [periplasm] -> Toluene [cytosol]. Toluene transport via diffusion, no gene assigned.
- H+ [periplasm] + Tetracycline [periplasm] -> H+ [cytosol] + Tetracycline [cytosol]. Tetracycline transport, no gene assigned.